Organism: Sesamum indicum. Proteins placed by automatic annotation (unreviewed entries).

Sub-pathway: AMP from adenine
Step 1 of 1: adenine phosphoribosyltransferase (EC 2.4.2.7). Genes: LOC105158369 (A0A6I9STJ0), LOC105159110 (A0A6I9SVS8), LOC105164482 (A0A6I9TCQ3), LOC105164292 (A0A6I9TEI7)
  AMP + diphosphate = 5-phospho-alpha-D-ribose 1-diphosphate + adenine [RHEA:16609]

Sub-pathway: AMP from adenosine
Step 1 of 1: adenosine kinase (EC 2.7.1.20). Genes: LOC105161376 (A0A6I9T9R1), LOC105174293 (A0A6I9UA98)
  adenosine + ATP = AMP + ADP + H(+) [RHEA:20824]

Pathway: AMP biosynthesis via salvage pathway (purine metabolism) in Sesamum indicum.
